# Non-homologous end-joining - Jatrophihabitans cynanchi
KEGG pathway jcy03450
Organism: Jatrophihabitans cynanchi (Prokaryotes > Bacteria > Actinomycetota > Jatrophihabitans)
The steps and any description are KEGG's general ones. This genome's genes are matched to them by orthology.
Only part of this genome's gene assignments is listed here.
Class: Genetic Information Processing > Replication and repair

Nonhomologous end joining (NHEJ) eliminates DNA double-strand breaks (DSBs) by direct ligation. NHEJ involves binding of the KU heterodimer to double-stranded DNA ends, recruitment of DNA-PKcs (MRX complex in yeast), processing of ends, and recruitment of the DNA ligase IV (LIG4)-XRCC4 complex, which brings about ligation. A recent study shows that bacteria accomplish NHEJ using just two proteins (Ku and DNA ligase), whereas eukaryotes require many factors. NHEJ repairs DSBs at all stages of the cell cycle, bringing about the ligation of two DNA DSBs without the need for sequence homology, and so is error-prone.

## Genes
* ligD (M6B22_16670): non-homologous end-joining DNA ligase [K01971; EC 6.5.1.1]
* ligD (M6B22_18280): non-homologous end-joining DNA ligase [K01971; EC 6.5.1.1]
* M6B22_16680: Ku protein [K10979]
